Organism: Vagococcus hydrophili. Proteins placed by automatic annotation (unreviewed entries).

Sub-pathway: sirohydrochlorin from precorrin-2
Step 1 of 1: precorrin-2 dehydrogenase (EC 1.3.1.76). Genes: G7082_09140 (A0A6G8AUJ2)
  precorrin-2 + NAD(+) = sirohydrochlorin + NADH + 2 H(+) [RHEA:15613]

Pathway: siroheme biosynthesis (porphyrin-containing compound metabolism) in Vagococcus hydrophili.
